# Coenzyme metabolism > tetrahydrofolate metabolism > gamma-glutamyl hydrolase (GGH)

Organism: Vanilla planifolia
Source: MapMan bin assignment (PLAZA 5.0)

Genes assigned to this bin (1):
- HPP92_006383

Identifier: 7.5.8
Parent bin: Coenzyme metabolism > tetrahydrofolate metabolism
